FAD biosynthesis in Cyanoderma ruficeps

Class: Cofactor biosynthesis. Proteins placed by automatic annotation (unreviewed entries).

Sub-pathway: FAD from FMN
Step 1 of 1: FAD synthase (EC 2.7.7.2). Genes: ENSCRFG00000003814.1 (A0A8C3P0J9)
  FMN + ATP + H(+) = FAD + diphosphate [RHEA:17237]
